Pathway: Mismatch repair - Gemella sp. oral taxon 928
KEGG pathway got03430
Organism: Gemella sp. oral taxon 928 (Prokaryotes > Bacteria > Bacilli > Gemella)
Derived from the reference map by orthology, which does not show that the pathway is active here.
Class: Genetic Information Processing > Replication and repair

DNA mismatch repair (MMR) is a highly conserved biological pathway that plays a key role in maintaining genomic stability. MMR corrects DNA mismatches generated during DNA replication, thereby preventing mutations from becoming permanent in dividing cells. MMR also suppresses homologous recombination and was recently shown to play a role in DNA damage signaling. Defects in MMR are associated with genome-wide instability, predisposition to certain types of cancer including HNPCC, resistance to certain chemotherapeutic agents, and abnormalities in meiosis and sterility in mammalian systems. The Escherichia coli MMR pathway has been extensively studied and is well characterized. In E. coli, the mismatch-activated MutS-MutL-ATP complex licenses MutH to incise the nearest unmethylated GATC sequence. UvrD and an exonuclease generate a gap. This gap is filled by pol III and DNA ligase. The GATC sites are then methylated by Dam. Several human MMR proteins have been identified based on their homology to E. coli MMR proteins. These include human homologs of MutS and MutL. Although E. coli MutS and MutL proteins are homodimers, human MutS and MutL homologs are heterodimers. The role of hemimethylated dGATC sites as a signal for strand discrimination is not conserved from E. coli to human. Human MMR is presumed to be nick-directed in vivo, and is thought to discriminate daughter and template strands using a strand-specific nick.

Genes:
* AXE85_03450: DNA mismatch repair protein MutS [K03555]
* AXE85_05450: DNA mismatch repair protein MutS [K07456]
* AXE85_03455: DNA mismatch repair protein MutL [K03572]
* AXE85_04685: ATP-dependent helicase [K03657; EC 5.6.2.4]
* AXE85_05370: exodeoxyribonuclease VII large subunit [K03601; EC 3.1.11.6]
* AXE85_05365: exodeoxyribonuclease VII small subunit [K03602; EC 3.1.11.6]
* AXE85_04670: single-stranded-DNA-specific exonuclease RecJ [K07462; EC 3.1.-.-]
* AXE85_03065: single-stranded DNA-binding protein [K03111]
* AXE85_05715: hypothetical protein [K03111]
* AXE85_07855: single-stranded DNA-binding protein [K03111]
* AXE85_01580: DNA polymerase III subunit alpha [K02337; EC 2.7.7.7]
* polC (AXE85_07995): DNA polymerase III subunit alpha [K03763; EC 2.7.7.7]
* AXE85_00730: DNA polymerase III subunit beta [K02338; EC 2.7.7.7]
* AXE85_05415: DNA polymerase III subunit gamma/tau [K02343; EC 2.7.7.7]
* AXE85_04735: DNA polymerase III subunit delta [K02340; EC 2.7.7.7]
* AXE85_02690: modification methylase [K06223; EC 2.1.1.72]
